Organism: Desulfatibacillum aliphaticivorans AK-1, genome GCF_000021905.1 (Thermodesulfobacteriota); 10 of 11 orthologous groups of one pathway present.

- IlvA, Threonine deaminase (COG1171; EC 4.3.1.19): DALK_RS26760 (WP_015949916.1, 309 aa)
- IlvB, Acetolactate synthase large subunit (COG0028; EC 2.2.1.6): DALK_RS02940 (WP_012609706.1, 562 aa), DALK_RS06810 (WP_012610458.1, 375 aa), DALK_RS07200 (WP_012610532.1, 568 aa), DALK_RS07215 (WP_012610535.1, 576 aa), DALK_RS12885 (WP_015947265.1, 618 aa), DALK_RS12890 (WP_015947266.1, 517 aa), DALK_RS17810 (WP_015948196.1, 569 aa), DALK_RS18130 (WP_015948260.1, 541 aa), DALK_RS21450 (WP_015948894.1, 555 aa), DALK_RS25790 (WP_015949727.1, 555 aa)
- IlvH, Acetolactate synthase small subunit (COG0440; EC 2.2.1.6): DALK_RS02945 (WP_012609707.1, 165 aa)
- IlvC, Ketol-acid reductoisomerase (COG0059; EC 1.1.1.86): DALK_RS02955 (WP_012609709.1, 350 aa)
- IlvD, Dihydroxyacid dehydratase (COG0129; EC 4.2.1.9): DALK_RS02935 (WP_012609705.1, 556 aa), DALK_RS09435 (WP_012610956.1, 547 aa)
- LeuA, Isopropylmalate synthase (COG0119; EC 2.3.3.13): DALK_RS02960 (WP_012609710.1, 537 aa), DALK_RS02965 (WP_012609711.1, 516 aa), DALK_RS07825 (WP_012610644.1, 374 aa), DALK_RS19575 (WP_015948529.1, 339 aa), DALK_RS19595 (WP_015948533.1, 303 aa)
- LeuC, 3-isopropylmalate dehydratase large subunit (COG0065; EC 4.2.1.33): DALK_RS00940 (WP_012609331.1, 419 aa)
- LeuD, 3-isopropylmalate dehydratase small subunit (COG0066; EC 4.2.1.33): DALK_RS00935 (WP_012609330.1, 166 aa)
- IlvE, Branched-chain amino acid aminotransferase (COG0115; EC 2.6.1.42): DALK_RS02040 (WP_012609538.1, 354 aa), DALK_RS06355 (WP_012610369.1, 288 aa)
- AspB, Alanine aminotransferase (COG0436; EC 2.6.1.2): DALK_RS00185 (WP_012609186.1, 384 aa), DALK_RS02165 (WP_012609563.1, 388 aa), DALK_RS02975 (WP_012609713.1, 393 aa), DALK_RS03705 (WP_012609854.1, 388 aa), DALK_RS13070 (WP_015947300.1, 437 aa), DALK_RS17370 (WP_015948116.1, 423 aa), DALK_RS17570 (WP_015948152.1, 380 aa), DALK_RS25810 (WP_015949731.1, 371 aa)
Not found in this genome: TyrB (COG1448)

Pathway or system: Isoleucine, leucine, valine biosynthesis.
